One subsystem of EMBL GEMs Ulvibacter litoralis DSM 16195, a genome-scale metabolic model of Ulvibacter litoralis DSM 16195: 32 reactions and 14 genes.
The model file names no subsystems; reactions are grouped by the subsystem or pathway that their identifiers have in BiGG, VMH, KEGG or MetaCyc, so a group may be only a fragment of its pathway.

reaction | equation | compartment | EC | gene rule | PMID
D-alanine-D-alanine dipeptidase | D-Alanyl-D-alanine + H2O -> 2 D-Alanine | cytosol | 3.4.13.22 | WP_093143080.1 | -
L-alanyl-gamma-L-glutamate peptidase | L-alanine-L-glutamate + H2O -> L-Alanine + L-Glutamate | cytosol | 3.4.13.18 | WP_093142190.1 | -
Murein D,D-endopeptidase (murein4px4px4p) (periplasm) | H2O + Three disacharide linked murein units (tetrapeptide crosslinked tetrapeptide (A2pm->D-ala) & tetrapeptide corsslinked tetrapeptide (A2pm->D-ala)) (middle of chain) -> Three disacharide linked murein units (tetrapeptide crosslinked tetrapeptide (A2pm->D-ala), one uncrosslinked tetrapaptide) (middle of chain) | periplasm | - | - | -
Murein lytic transglycosylase (murein4px4p4p) (periplasm) | Three disacharide linked murein units (tetrapeptide crosslinked tetrapeptide (A2pm->D-ala), one uncrosslinked tetrapaptide) (middle of chain) -> N-Acetyl-D-glucosamine(anhydrous)N-Acetylmuramyl-tetrapeptide + Two disacharide linked murein units, tetrapeptide corsslinked tetrapeptide (A2pm->D-ala) (middle of chain) | periplasm | - | WP_093140879.1 | -
N-Acetyl-D-glucosamine(anhydrous)N-Acetylmuramyl-tetrapeptide amidase (periplasm) | N-Acetyl-D-glucosamine(anhydrous)N-Acetylmuramyl-tetrapeptide + H2O -> L-alanine-D-glutamate-meso-2,6-diaminoheptanedioate-D-alanine + N-Acetyl-D-glucosamine(anhydrous)N-Acetylmuramic acid | periplasm | - | WP_093143567.1 | -
Tetrapeptide (LalaDgluMdapDala) transport via ABC system (periplasm) | ATP [cytosol] + H2O [cytosol] + L-alanine-D-glutamate-meso-2,6-diaminoheptanedioate-D-alanine [periplasm] -> L-alanine-D-glutamate-meso-2,6-diaminoheptanedioate-D-alanine [cytosol] + ADP [cytosol] + H+ [cytosol] + Phosphate [cytosol] | several | - | - | -
Tetrapeptide L,D-carboxypeptidase | L-alanine-D-glutamate-meso-2,6-diaminoheptanedioate-D-alanine + H2O -> L-alanine-D-glutamate-meso-2,6-diaminoheptanedioate + D-Alanine | cytosol | - | WP_093141323.1 | -
UDP-N-acetylmuramate:L-alanyl-gamma-D-glutamyl-meso-diaminopimelate ligase | L-alanine-D-glutamate-meso-2,6-diaminoheptanedioate + ATP + UDP-N-acetylmuramate -> ADP + H+ + Phosphate + UDP-N-acetylmuramoyl-L-alanyl-D-gamma-glutamyl-meso-2,6-diaminopimelate | cytosol | - | WP_093139355.1 | -
UDP-N-acetylmuramate:L-alanyl-gamma-D-glutamyl-meso-diaminopimelate-D-alanine ligase | L-alanine-D-glutamate-meso-2,6-diaminoheptanedioate-D-alanine + ATP + UDP-N-acetylmuramate -> ADP + H+ + Phosphate + UDP-N-acetylmuramoyl-L-alanyl-D-gamma-glutamyl-meso-2,6-diaminopimelate-D-alanine | cytosol | - | WP_093139355.1 | -
UDP-N-acetylmuramoyl-L-alanyl-D-gamma-glutamyl-meso-2,6-diaminopimelate-D-alanine L,D-carboxypeptidase | H2O + UDP-N-acetylmuramoyl-L-alanyl-D-gamma-glutamyl-meso-2,6-diaminopimelate-D-alanine -> D-Alanine + UDP-N-acetylmuramoyl-L-alanyl-D-gamma-glutamyl-meso-2,6-diaminopimelate | cytosol | - | WP_093141323.1 | -
GlcNAc-anhMurNAc transport in via proton symport (periplasm) | N-Acetyl-D-glucosamine(anhydrous)N-Acetylmuramic acid [periplasm] + H+ [periplasm] -> N-Acetyl-D-glucosamine(anhydrous)N-Acetylmuramic acid [cytosol] + H+ [cytosol] | several | - | - | -
N-Acetyl-D-glucosamine(anhydrous)N-Acetylmuramyl beta -1,4-N-acetylglucosaminidase | N-Acetyl-D-glucosamine(anhydrous)N-Acetylmuramic acid + H2O -> N-Acetyl-D-glucosamine + 1,6-anhydrous-N-Acetylmuramate | cytosol | - | WP_093143550.1 | -
N-acetylglucosamine kinase | N-Acetyl-D-glucosamine + ATP -> N-Acetyl-D-glucosamine 6-phosphate + ADP + H+ | cytosol | 2.7.1.59 | - | -
1,6-anhydrous-N-Acetylmuramate kinase | 1,6-anhydrous-N-Acetylmuramate + ATP + H2O -> N-acetylmuramate 6-phosphate + ADP + H+ | cytosol | - | WP_093139423.1 | -
GlcNAc-anhMurNAc tetrapeptide transport in via proton symport (periplasm) | N-Acetyl-D-glucosamine(anhydrous)N-Acetylmuramyl-tetrapeptide [periplasm] + H+ [periplasm] -> N-Acetyl-D-glucosamine(anhydrous)N-Acetylmuramyl-tetrapeptide [cytosol] + H+ [cytosol] | several | - | - | -
N-Acetyl-D-glucosamine(anhydrous)N-Acetylmuramyl-tetrapeptide amidase | N-Acetyl-D-glucosamine(anhydrous)N-Acetylmuramyl-tetrapeptide + H2O -> L-alanine-D-glutamate-meso-2,6-diaminoheptanedioate-D-alanine + N-Acetyl-D-glucosamine(anhydrous)N-Acetylmuramic acid | cytosol | - | WP_093143567.1 | -
N-Acetyl-D-glucosamine(anhydrous)N-Acetylmuramyl-tetrapeptide L,D-carboxypeptidase | N-Acetyl-D-glucosamine(anhydrous)N-Acetylmuramyl-tetrapeptide + H2O -> D-Alanine + N-Acetyl-D-glucosamine(anhydrous)N-Acetylmuramyl-tripeptide | cytosol | - | WP_093141323.1 | -
N-Acetyl-D-glucosamine(anhydrous)N-Acetylmuramyl-tripeptide amidase | N-Acetyl-D-glucosamine(anhydrous)N-Acetylmuramyl-tripeptide + H2O -> L-alanine-D-glutamate-meso-2,6-diaminoheptanedioate + N-Acetyl-D-glucosamine(anhydrous)N-Acetylmuramic acid | cytosol | - | WP_093143567.1 | -
N-Acetyl-D-glucosamine(anhydrous)N-Acetylmuramyl-tripeptide beta -1,4-N-acetylglucosaminidase | N-Acetyl-D-glucosamine(anhydrous)N-Acetylmuramyl-tripeptide + H2O -> N-Acetyl-D-glucosamine + 1,6-anhydrous-N-Acetylmuramyl-tripeptide | cytosol | - | WP_093143550.1 | -
Anhydrous-N-Acetylmuramyl-tripeptide amidase | 1,6-anhydrous-N-Acetylmuramyl-tripeptide + H2O -> L-alanine-D-glutamate-meso-2,6-diaminoheptanedioate + 1,6-anhydrous-N-Acetylmuramate | cytosol | - | WP_093143567.1 | -
N-Acetyl-D-glucosamine(anhydrous)N-Acetylmuramyl-tetrapeptide beta -1,4-N-acetylglucosaminidase | N-Acetyl-D-glucosamine(anhydrous)N-Acetylmuramyl-tetrapeptide + H2O -> N-Acetyl-D-glucosamine + 1,6-anhydrous-N-Acetylmuramyl-tetrapeptide | cytosol | - | WP_093143550.1 | -
Anhydrous-N-Acetylmuramyl-tetrapeptide amidase | 1,6-anhydrous-N-Acetylmuramyl-tetrapeptide + H2O -> L-alanine-D-glutamate-meso-2,6-diaminoheptanedioate-D-alanine + 1,6-anhydrous-N-Acetylmuramate | cytosol | - | WP_093143567.1 | -
Anhydrous-N-Acetylmuramyl-tetrapeptide L,D-carboxypeptidase | 1,6-anhydrous-N-Acetylmuramyl-tetrapeptide + H2O -> D-Alanine + 1,6-anhydrous-N-Acetylmuramyl-tripeptide | cytosol | - | WP_093141323.1 | -
Murein D,D-endopeptidase (murein4px4p) (periplasm) | H2O + Two disacharide linked murein units, tetrapeptide corsslinked tetrapeptide (A2pm->D-ala) (middle of chain) -> Two linked disacharide tetrapeptide murein units (uncrosslinked, middle of chain) | periplasm | - | - | -
Murein lytic transglycosylase (murein4p4p) (periplasm) | Two linked disacharide tetrapeptide murein units (uncrosslinked, middle of chain) -> 2 N-Acetyl-D-glucosamine(anhydrous)N-Acetylmuramyl-tetrapeptide | periplasm | - | WP_093140879.1 | -
Murein L,D-endopeptidase (murein3px3p) (periplasm) | H2O + Two disacharide linked murein units, tripeptide crosslinked tripeptide (A2pm->A2pm) (middle of chain) -> Two linked disacharide tripeptide murein units (uncrosslinked, middle of chain) | periplasm | - | WP_093139544.1 or WP_093140589.1 or WP_093140743.1 or WP_093143311.1 or WP_093144198.1 or WP_093144755.1 | -
Murein lytic transglycosylase (murein3p3p) (periplasm) | Two linked disacharide tripeptide murein units (uncrosslinked, middle of chain) -> 2 N-Acetyl-D-glucosamine(anhydrous)N-Acetylmuramyl-tripeptide | periplasm | - | WP_093140879.1 | -
N-Acetyl-D-glucosamine(anhydrous)N-Acetylmuramyl-tripeptide amidase (periplasm) | N-Acetyl-D-glucosamine(anhydrous)N-Acetylmuramyl-tripeptide + H2O -> L-alanine-D-glutamate-meso-2,6-diaminoheptanedioate + N-Acetyl-D-glucosamine(anhydrous)N-Acetylmuramic acid | periplasm | - | WP_093143567.1 | -
Tripeptide (LalaDgluMdap) transport via ABC system (periplasm) | ATP [cytosol] + H2O [cytosol] + L-alanine-D-glutamate-meso-2,6-diaminoheptanedioate [periplasm] -> L-alanine-D-glutamate-meso-2,6-diaminoheptanedioate [cytosol] + ADP [cytosol] + H+ [cytosol] + Phosphate [cytosol] | several | - | - | -
GlcNAc-anhMurNAc tripeptide transport in via proton symport (periplasm) | N-Acetyl-D-glucosamine(anhydrous)N-Acetylmuramyl-tripeptide [periplasm] + H+ [periplasm] -> N-Acetyl-D-glucosamine(anhydrous)N-Acetylmuramyl-tripeptide [cytosol] + H+ [cytosol] | several | - | - | -
Murein L,D-endopeptidase (murein5px3p) (periplasm) | H2O + Two disacharide linked murein units, pentapeptide corsslinked tripeptide (A2pm->A2pm) (middle of chain) -> Two linked disacharide pentapeptide and tripeptide murein units (uncrosslinked, middle of chain) | periplasm | - | WP_093139544.1 or WP_093140589.1 or WP_093140743.1 or WP_093143311.1 or WP_093144198.1 or WP_093144755.1 | -
Murein lytic transglycosylase (murein4p3p) (periplasm) | Two linked disacharide tetrapeptide and tripeptide murein units (uncrosslinked, middle of chain) -> N-Acetyl-D-glucosamine(anhydrous)N-Acetylmuramyl-tripeptide + N-Acetyl-D-glucosamine(anhydrous)N-Acetylmuramyl-tetrapeptide | periplasm | - | WP_093140879.1 | -

Subsystem: Murein Recycling